Cell wall organisation > pectin
Beta vulgaris, MapMan bin assignment (PLAZA 5.0)

Identifier: 21.3
Parent bin: Cell wall organisation
Child terms with annotated genes: Cell wall organisation > pectin > homogalacturonan (43); Cell wall organisation > pectin > rhamnogalacturonan I (30); Cell wall organisation > pectin > rhamnogalacturonan II (4); Cell wall organisation > pectin > xylogalacturonan (4); Cell wall organisation > pectin > modification and degradation (20)

Cell wall organisation > pectin > homogalacturonan (43):
EL10Ac2g03373, EL10Ac2g02411, EL10Ac8g18957, EL10As5g23617, EL10Ac1g00509, EL10Ac4g09471, EL10Ac7g17548, EL10Ac3g05512, EL10Ac4g09890, EL10Ac4g07606, EL10Ac8g20134, EL10Ac3g05290, EL10Ac3g05065, EL10As5g23600, EL10Ac6g15273, EL10Ac3g05830, EL10Ac6g15581, EL10As5g23615, EL10Ac7g17550, EL10Ac8g18956, EL10Ac1g00860, EL10Ac5g13069, EL10Ac9g22158, EL10Ac3g06660, EL10Ac7g17742,
EL10Ac8g18977, EL10Ac1g00609, EL10Ac1g00945, EL10Ac2g03370, EL10Ac9g21711, EL10Ac4g09893, EL10Ac4g09470, EL10Ac3g06254, EL10Ac2g03359, EL10Ac3g05634, EL10Ac1g00607, EL10Ac7g16495, EL10Ac3g07471, EL10Ac1g00858, EL10As8g23849, EL10Ac1g02158, EL10Ac2g03018, EL10Ac3g05824

Cell wall organisation > pectin > rhamnogalacturonan I (30):
EL10Ac1g00446 EL10Ac1g00447 EL10Ac1g00448 EL10Ac1g00594 EL10Ac1g01255 EL10Ac1g01256 EL10Ac2g04432 EL10Ac3g05453 EL10Ac3g05783 EL10Ac3g07345 EL10Ac3g07472 EL10Ac4g08176 EL10Ac5g10843 EL10Ac5g11194 EL10Ac6g13253 EL10Ac6g13301 EL10Ac6g14669 EL10Ac7g15768 EL10Ac7g16346 EL10Ac7g17225 EL10Ac7g17306 EL10Ac7g17307 EL10Ac8g19100 EL10Ac8g19221 EL10Ac8g19339
EL10Ac8g19387 EL10Ac8g19482 EL10Ac8g20386 EL10Ac9g22500 EL10As5g23514

Cell wall organisation > pectin > rhamnogalacturonan II (4):
EL10Ac1g00337, EL10Ac2g04029, EL10Ac4g08152, EL10Ac4g09002

Cell wall organisation > pectin > xylogalacturonan (4):
EL10Ac2g04193, EL10Ac8g18734, EL10Ac7g17059, EL10Ac7g16749

Cell wall organisation > pectin > modification and degradation (20):
EL10Ac2g02938, EL10Ac3g05067, EL10Ac3g06353, EL10Ac3g06788, EL10Ac4g09580, EL10Ac5g10762, EL10Ac5g11569, EL10Ac5g11868, EL10Ac5g12975, EL10Ac6g13157, EL10Ac6g13674, EL10Ac7g16240, EL10Ac7g16669, EL10Ac7g16884, EL10Ac7g17065, EL10Ac7g17800, EL10Ac7g18041, EL10Ac8g18447, EL10Ac8g19502, EL10As2g23193
